# Protein processing in endoplasmic reticulum - Leptinotarsa decemlineata (Colorado potato beetle)
KEGG pathway ldc04141
Organism: Leptinotarsa decemlineata (Colorado potato beetle) (Eukaryotes > Animals > Insects > Coleoptera)
Derived from the reference map by orthology, which does not show that the pathway is active here.
Class: Genetic Information Processing > Folding, sorting and degradation

Interactions and regulation (reference wiring, genes placed by orthology)
  Sec13 binds Sec23/Sec24AB/Sec24CD and Sar1.
  111503781 [PREB] activates Sar1.
  111509751 [ERO1L] activates Pdi group (Pdi, CaBP1, prtp, 111502274 [PDIA1]).
  111510701 [BCAP31] binds the complex of l(1)G0320 group (l(1)G0320, SsRbeta, 111508248 [SSR3], 111512366 [SSR4], 111514651 [SSR4], 111514997 [SSR4]) + Sec61alpha/Sec61beta/111503864 [SEC61G].
  Gint3 group (Gint3, 111512604 [UBXN1_4], 111514070 [UBXN1_4], 111508994 [NSFL1C]) binds TER94.
  Npl4 binds TER94 and Ufd1-like.
  PEK activates eIF2alpha by phosphorylation.
  eIF2alpha activates crc.
  wfs1 inhibits Atf6.
  Ask1 activates 111502266 [MAP2K7].
  111502266 [MAP2K7] activates bsk.

Genes
  Sec61alpha (111517246): protein transport protein Sec61 subunit alpha [K10956]
  Sec61beta (111514815): protein transport protein Sec61 subunit beta [K09481]
  111503864: protein transport protein Sec61 subunit gamma [K07342]
  Trp1 (111513015): translocation protein SEC62 [K12275]
  Sec63 (111510003): translocation protein SEC63 homolog [K09540]
  111506447: dolichyl-diphosphooligosaccharide--protein glycosyltransferase subunit 1 [K12666]
  OstDelta (111505723): dolichyl-diphosphooligosaccharide--protein glycosyltransferase subunit 2 [K12667]
  Dad1 (111507150): dolichyl-diphosphooligosaccharide--protein glycosyltransferase subunit DAD1 [K12668]
  Ost48 (111514567): dolichyl-diphosphooligosaccharide--protein glycosyltransferase 48 kDa subunit [K12670]
  111510471: dolichyl-diphosphooligosaccharide--protein glycosyltransferase subunit 4 [K00730]
  Stt3A (111515622): dolichyl-diphosphooligosaccharide--protein glycosyltransferase subunit STT3A-like [K07151; EC 2.4.99.18]
  111517161: dolichyl-diphosphooligosaccharide--protein glycosyltransferase subunit STT3A-like [K07151; EC 2.4.99.18]
  Stt3B (111517623): dolichyl-diphosphooligosaccharide--protein glycosyltransferase subunit STT3B isoform X1 [K07151; EC 2.4.99.18]
  Ostgamma (111517937): tumor suppressor candidate 3 [K19478]
  111503909: oligosaccharyltransferase complex subunit ostc-A [K26501]
  kud (111507584): transmembrane protein 258 [K26502]
  111512438: protein KRTCAP2 homolog [K28202]
  GCS1 (111508595): mannosyl-oligosaccharide glucosidase [K01228; EC 3.2.1.106]
  alt (111506260): ribosome-binding protein 1 isoform X1 [K14000]
  111513675: nucleotide exchange factor SIL1 [K14001]
  Grp170 (111508000): hypoxia up-regulated protein 1 [K09486]
  Hsc70-3 (111504810): heat shock 70 kDa protein cognate 3 isoform X1 [K09490; EC 5.6.1.10]
  shv (111508510): dnaJ homolog shv [K09517]
  111509891: dnaJ homolog subfamily C member 1 [K09521]
  P58IPK (111515391): dnaJ homolog subfamily C member 3 [K09523]
  111504209: dnaJ homolog subfamily C member 10-like [K09530; EC 1.8.4.-]
  Gp93 (111501971): endoplasmin [K09487]
  111507089: neutral alpha-glucosidase AB [K05546; EC 3.2.1.207]
  GCS2beta (111506667): glucosidase 2 subunit beta-like [K08288]
  111511126: calmegin-like [K08054]
  111506678: protein disulfide-isomerase A3-like [K08056; EC 5.3.4.1]
  111507861: LOW QUALITY PROTEIN: protein disulfide-isomerase A3-like [K08056; EC 5.3.4.1]
  Calr (111501968): calreticulin [K08057]
  111513207: mannosyl-oligosaccharide alpha-1,2-mannosidase IA-like [K01230; EC 3.2.1.113]
  111502095: endoplasmic reticulum mannosyl-oligosaccharide 1,2-alpha-mannosidase [K23741; EC 3.2.1.209]
  111517166: vesicular integral-membrane protein VIP36 [K10082]
  ergic53 (111508772): protein ERGIC-53 [K10080]
  111503781: prolactin regulatory element-binding protein [K14003]
  Sar1 (111512049): GTP-binding protein SAR1b [K07953; EC 3.6.5.-]
  Sec13 (111504384): protein SEC13 homolog [K14004]
  Sec23 (111508717): protein transport protein Sec23A isoform X1 [K14006]
  Sec24AB (111503570): protein transport protein Sec24A [K14007]
  Sec24CD (111508068): protein transport protein Sec24C [K14007]
  111512371: UDP-glucose:glycoprotein glucosyltransferase-like [K11718; EC 2.4.1.-]
  Edem1 (111510641): ER degradation-enhancing alpha-mannosidase-like protein 2 [K10085]
  Edem2 (111503839): ER degradation-enhancing alpha-mannosidase-like protein 3 isoform X1 [K10086]
  111502274: LOW QUALITY PROTEIN: protein disulfide-isomerase-like [K09580; EC 5.3.4.1]
  Pdi (111514161): protein disulfide-isomerase-like [K09580; EC 5.3.4.1]
  CaBP1 (111501849): protein disulfide-isomerase A6 homolog [K09584; EC 5.3.4.1]
  prtp (111506672): thioredoxin domain-containing protein 5 homolog [K13984; EC 5.3.4.1]
  111509751: ero1-like protein isoform X1 [K10950; EC 1.8.4.-]
  111504830: endoplasmic reticulum lectin 1 [K14008]
  l(1)G0320 (111516141): translocon-associated protein subunit alpha [K13249]
  SsRbeta (111515027): translocon-associated protein subunit beta [K13250]
  111508248: translocon-associated protein subunit gamma [K13251]
  111512366: translocon-associated protein subunit delta-like [K04571]
  111514651: translocon-associated protein subunit delta-like [K04571]
  111514997: translocon-associated protein subunit delta-like [K04571]
  111510701: B-cell receptor-associated protein 31 isoform X1 [K14009]
  TRAM (111504711): translocating chain-associated membrane protein 1 [K14010]
  Der-1 (111512670): derlin-1 [K11519]
  111512825: derlin-2-like [K13989]
  Der-2 (111516719): derlin-2-like [K13989]
  111512604: UBX domain-containing protein 4-like [K24348]
  111514070: UBX domain-containing protein 1-like [K24348]
  Gint3 (111513960): UBX domain-containing protein 6 [K14011]
  111508994: NSFL1 cofactor p47-like [K14012]
  TER94 (111512672): transitional endoplasmic reticulum ATPase [K13525]
  Npl4 (111509248): nuclear protein localization protein 4 homolog [K14015]
  Ufd1-like (111513225): ubiquitin recognition factor in ER-associated degradation protein 1 isoform X1 [K14016]
  Hsc70-2 (111503215): heat shock 70 kDa protein cognate 2 [K03283]
  111509239: heat shock 70 kDa protein-like [K03283]
  111510075: heat shock cognate 71 kDa protein-like [K03283]
  111510078: heat shock 70 kDa protein-like [K03283]
  111510126: heat shock 70 kDa protein cognate 4 [K03283]
  111510567: heat shock protein 70 B2-like [K03283]
  111515127: major heat shock 70 kDa protein Ab-like [K03283]
  111515343: heat shock protein 68-like [K03283]
  111515390: heat shock protein 68-like [K03283]
  111515554: heat shock 70 kDa protein 3-like [K03283]
  111515555: heat shock cognate 70 kDa protein-like [K03283]
  111516126: heat shock protein 68-like [K03283]
  Droj2 (111517751): dnaJ homolog subfamily A member 1 [K09502]
  111505788: dnaJ homolog subfamily A member 2-like [K09503]
  111515203: dnaJ protein homolog 1-like [K09507]
  111511585: dnaJ homolog subfamily B member 12 [K09518]
  Hsp83 (111506046): heat shock protein 83 [K04079]
  Hsc70Cb (111507179): heat shock 70 kDa protein 4 isoform X1 [K09485]
  111511579: BAG family molecular chaperone regulator 2 [K09556]
  111504200: hsp70-binding protein 1-like [K09562]
  111505782: protein lethal(2)essential for life-like [K09542]
  111505783: alpha-crystallin B chain-like [K09542]
  111505784: alpha-crystallin B chain-like isoform X1 [K09542]
  111505786: alpha-crystallin B chain-like [K09542]
  111507825: alpha-crystallin B chain-like [K09542]
  111510868: protein lethal(2)essential for life-like [K09542]
  111511533: protein lethal(2)essential for life-like [K09542]
  111511554: protein lethal(2)essential for life-like [K09542]
  l(2)efl (111511844): protein lethal(2)essential for life [K09542]
  111517326: protein lethal(2)essential for life-like [K09542]
  111517402: protein lethal(2)essential for life-like [K09542]
  111517487: protein lethal(2)essential for life-like [K09542]
  Yod1 (111506448): ubiquitin thioesterase OTU1 [K13719; EC 3.1.2.-]
  Plap (111502894): phospholipase A-2-activating protein [K14018]
  Ubqn (111505271): ubiquilin-2-like [K04523]
  111509422: ubiquilin-1-like [K04523]
  Pngl (111510783): peptide-N(4)-(N-acetyl-beta- glucosaminyl)asparagine amidase [K01456; EC 3.5.1.52]
  111518210: ataxin-3-like [K11863; EC 3.4.22.-]
  Ube4B (111508260): ubiquitin conjugation factor E4 B [K10597; EC 2.3.2.27]
  PEK (111502129): eukaryotic translation initiation factor 2-alpha kinase [K08860; EC 2.7.11.1]
  eIF2alpha (111504335): eukaryotic translation initiation factor 2 subunit 1 [K03237]
  crc (111503062): activating transcription factor of chaperone isoform X1 [K04374]
  Atf6 (111518232): cyclic AMP-dependent transcription factor ATF-6 alpha isoform X1 [K09049]
  wfs1 (111517263): wolframin [K14020]
  111516225: membrane-bound transcription factor site-1 protease [K08653; EC 3.4.21.112]
  S2P (111508351): membrane-bound transcription factor site-2 protease [K07765; EC 3.4.24.85]
  Xbp1 (111509292): X-box-binding protein 1 isoform X1 [K09027]
  Ask1 (111515052): mitogen-activated protein kinase kinase kinase 15 [K04426; EC 2.7.11.25]
  111502266: dual specificity mitogen-activated protein kinase kinase 7-like [K04431; EC 2.7.12.2]
  bsk (111517435): stress-activated protein kinase JNK isoform X1 [K04440; EC 2.7.11.24]
  111510280: E3 ubiquitin-protein ligase MARCH6 [K10661; EC 2.3.2.27]
  111504714: ubiquitin-conjugating enzyme E2 J1-like [K10578; EC 2.3.2.23]
  111513446: ubiquitin-conjugating enzyme E2 J2-like [K04554; EC 2.3.2.23]
  Ube2g1 (111517534): ubiquitin-conjugating enzyme E2 G1 isoform X1 [K10575; EC 2.3.2.23]
  Ubc7 (111511102): ubiquitin-conjugating enzyme E2 G2 [K04555; EC 2.3.2.23]
  111502213: E3 ubiquitin-protein ligase synoviolin B-like [K10601; EC 2.3.2.27]
  111518150: E3 ubiquitin-protein ligase synoviolin A-like [K10601; EC 2.3.2.27]
  111514731: E3 ubiquitin-protein ligase RNF185-like [K10666; EC 2.3.2.27]
  111509388: uncharacterized protein LOC111509388 [K14025]
  Hrd3 (111502457): protein sel-1 homolog 1 isoform X1 [K14026]
  111507148: E3 ubiquitin-protein ligase AMFR-like [K10636; EC 2.3.2.36]
  STUB1 (111506095): E3 ubiquitin-protein ligase CHIP [K09561; EC 2.3.2.27]
  eff (111511006): ubiquitin-conjugating enzyme E2-17 kDa [K06689; EC 2.3.2.23]
  park (111517983): E3 ubiquitin-protein ligase parkin [K04556; EC 2.3.2.31]
  Roc1a (111512846): RING-box protein 1A-like [K03868; EC 2.3.2.32]
  Cul1 (111514642): cullin-1 isoform X1 [K03347]
  SkpA (111512893): S-phase kinase-associated protein 1 [K03094]
  111516139: S-phase kinase-associated protein 1-like [K03094]
  111510613: F-box only protein 6-like [K10100]
